External stimuli response > symbiont > symbiosis signalling pathway
Amborella trichopoda, MapMan bin assignment (PLAZA 5.0)

Identifier: 26.10.1
Parent bin: External stimuli response > symbiont
Child terms with annotated genes: External stimuli response > symbiont > symbiosis signalling pathway > LysM receptor kinase (NFR1/LYK3) (3); External stimuli response > symbiont > symbiosis signalling pathway > symbiosis factor (VAPYRIN) (1); External stimuli response > symbiont > symbiosis signalling pathway > infection-specific kinase (RINRK) (1); External stimuli response > symbiont > symbiosis signalling pathway > LysM receptor kinase (NFR5/NFP) (2); External stimuli response > symbiont > symbiosis signalling pathway > receptor kinase (SymRK/DMI2) (1); External stimuli response > symbiont > symbiosis signalling pathway > calcium cation channel (DMI1/Pollux/Castor) (3); External stimuli response > symbiont > symbiosis signalling pathway > CCaMK-IPD3 kinase complex (2); External stimuli response > symbiont > symbiosis signalling pathway > NSP1-NSP2 nodulation initiation complex (2); External stimuli response > symbiont > symbiosis signalling pathway > transcription factor (ERN1) (5); External stimuli response > symbiont > symbiosis signalling pathway > transcription factor (NIN) (5); External stimuli response > symbiont > symbiosis signalling pathway > ubiquitin E3 ligase (CERBERUS/LIN) (2)

External stimuli response > symbiont > symbiosis signalling pathway > LysM receptor kinase (NFR1/LYK3) (3):
- ATR0605G224
- ATR0661G139
- ATR0605G283

External stimuli response > symbiont > symbiosis signalling pathway > symbiosis factor (VAPYRIN) (1):
- ATR0697G234

External stimuli response > symbiont > symbiosis signalling pathway > infection-specific kinase (RINRK) (1):
ATR1149G151

External stimuli response > symbiont > symbiosis signalling pathway > LysM receptor kinase (NFR5/NFP) (2):
- ATR0733G046
- ATR0661G139

External stimuli response > symbiont > symbiosis signalling pathway > receptor kinase (SymRK/DMI2) (1):
ATR0800G034

External stimuli response > symbiont > symbiosis signalling pathway > calcium cation channel (DMI1/Pollux/Castor) (3):
- ATR0584G164
- ATR0665G279
- ATR0743G261

External stimuli response > symbiont > symbiosis signalling pathway > CCaMK-IPD3 kinase complex (2):
ATR0307G069 ATR0829G060

External stimuli response > symbiont > symbiosis signalling pathway > NSP1-NSP2 nodulation initiation complex (2):
- ATR0598G003
- ATR0171G022

External stimuli response > symbiont > symbiosis signalling pathway > transcription factor (ERN1) (5):
ATR0691G176, ATR0737G054, ATR0693G054, ATR0757G077, ATR0730G089

External stimuli response > symbiont > symbiosis signalling pathway > transcription factor (NIN) (5):
ATR0661G173, ATR0730G057, ATR0743G048, ATR0807G063, ATR1159G043

External stimuli response > symbiont > symbiosis signalling pathway > ubiquitin E3 ligase (CERBERUS/LIN) (2):
- ATR0810G176
- ATR0315G104
